Path2Models BMID000000142483: Chlorocyclohexane and chlorobenzene degradation
Organism: Torulaspora delbrueckii
2 reactions and 1 gene.
The model assigns no subsystems; reactions are grouped by the KEGG pathway of their KEGG reaction, so a group may be only a fragment of its pathway. Arrows are two-way because the pipeline did not curate directions.

reaction | equation | compartment | EC | gene rule | PMID
MNXR60296_i: 4-carboxymethylenebut-2-en-4-olide lactonohydrolase | H2O + 2,5-dichloro-trans-dienelactone <-> H(+) + 2,5-dichloro-4-oxohex-2-enedioate(2-) | intracellular | 3.1.1.45 | TDEL0G03090 | -
MNXR16163_i: R05511 | H2O + cis-2-chloro-4-carboxylatomethylenebut-2-en-1,4-olide <-> H(+) + 2-chloromaleylacetate | intracellular | 3.1.1.45 | TDEL0G03090 | -